MapMan bin: Cell wall organisation > sporopollenin > biosynthesis > acyl-CoA synthetase (ACS5)
Species: Acer truncatum
Database: MapMan bin assignment (PLAZA 5.0)
Identifier: 21.8.1.3
Parent bin: Cell wall organisation > sporopollenin > biosynthesis

Genes assigned to this bin (1):
- Atru.chr11.2337
